L-phenylalanine degradation in Sphingopyxis terrae subsp. ummariensis

Class: Amino-acid degradation. Proteins placed by automatic annotation (unreviewed entries).

Sub-pathway: acetoacetate and fumarate from L-phenylalanine
Step 1 of 6: phenylalanine 4-monooxygenase (EC 1.14.16.1). Genes: SAMN06295984_2503 (A0A1Y6FV83)
  (6R)-L-erythro-5,6,7,8-tetrahydrobiopterin + L-phenylalanine + O2 = (4aS,6R)-4a-hydroxy-L-erythro-5,6,7,8-tetrahydrobiopterin + L-tyrosine [RHEA:20273]
